UDP-N-acetyl-alpha-D-glucosamine biosynthesis in Anaerofustis stercorihominis DSM 17244

Class: Nucleotide-sugar biosynthesis. Proteins placed by automatic annotation (unreviewed entries).

Sub-pathway: UDP-N-acetyl-alpha-D-glucosamine from N-acetyl-alpha-D-glucosamine 1-phosphate
Step 1 of 1: UDP-N-acetylglucosamine diphosphorylase (EC 2.7.7.23); glucosamine-1-phosphate N-acetyltransferase (EC 2.3.1.157). Genes: glmU (ANASTE_02194, B1CAK0)
  N-acetyl-alpha-D-glucosamine 1-phosphate + UTP + H(+) = UDP-N-acetyl-alpha-D-glucosamine + diphosphate [RHEA:13509]
  alpha-D-glucosamine 1-phosphate + acetyl-CoA = N-acetyl-alpha-D-glucosamine 1-phosphate + CoA + H(+) [RHEA:13725]
